Thiamine diphosphate biosynthesis in Granulicatella elegans ATCC 700633

Class: Cofactor biosynthesis. Proteins placed by automatic annotation (unreviewed entries).

Sub-pathway: 4-methyl-5-(2-phosphoethyl)-thiazole from 5-(2-hydroxyethyl)-4-methylthiazole
Step 1 of 1: hydroxyethylthiazole kinase (EC 2.7.1.50). Genes: thiM (HMPREF0446_00469, D0BKI4)
  5-(2-hydroxyethyl)-4-methylthiazole + ATP = 4-methyl-5-(2-phosphooxyethyl)-thiazole + ADP + H(+) [RHEA:24212]

Sub-pathway: thiamine phosphate from 4-amino-2-methyl-5-diphosphomethylpyrimidine and 4-methyl-5-(2-phosphoethyl)-thiazole
Step 1 of 1: thiamine phosphate synthase (EC 2.5.1.3). Genes: thiE (HMPREF0446_00468, D0BKI3)
  2-(2-carboxy-4-methylthiazol-5-yl)ethyl phosphate + 4-amino-2-methyl-5-(diphosphooxymethyl)pyrimidine + 2 H(+) = thiamine phosphate + CO2 + diphosphate [RHEA:47848]
  2-[(2R,5Z)-2-carboxy-4-methylthiazol-5(2H)-ylidene]ethyl phosphate + 4-amino-2-methyl-5-(diphosphooxymethyl)pyrimidine + 2 H(+) = thiamine phosphate + CO2 + diphosphate [RHEA:47844]
  4-methyl-5-(2-phosphooxyethyl)-thiazole + 4-amino-2-methyl-5-(diphosphooxymethyl)pyrimidine + H(+) = thiamine phosphate + diphosphate [RHEA:22328]

Not placed at a step:
Member: tRNA uracil 4-sulfurtransferase (EC 2.8.1.4). Genes: thiI (HMPREF0446_00215, D0BJT0)
  [ThiI sulfur-carrier protein]-S-sulfanyl-L-cysteine + a uridine in tRNA + 2 reduced [2Fe-2S]-[ferredoxin] + ATP + H(+) = [ThiI sulfur-carrier protein]-L-cysteine + a 4-thiouridine in tRNA + 2 oxidized [2Fe-2S]-[ferredoxin] + AMP + diphosphate [RHEA:24176]
  [ThiS sulfur-carrier protein]-C-terminal Gly-Gly-AMP + S-sulfanyl-L-cysteinyl-[cysteine desulfurase] + AH2 = [ThiS sulfur-carrier protein]-C-terminal-Gly-aminoethanethioate + L-cysteinyl-[cysteine desulfurase] + A + AMP + 2 H(+) [RHEA:43340]
Member: aminopyrimidine aminohydrolase (EC 3.5.99.2). Genes: HMPREF0446_00471 (D0BKI6), HMPREF0446_01074 (D0BM71)
  4-amino-5-aminomethyl-2-methylpyrimidine + H2O = 4-amino-5-hydroxymethyl-2-methylpyrimidine + NH4(+) [RHEA:31799]
  thiamine + H2O = 5-(2-hydroxyethyl)-4-methylthiazole + 4-amino-5-hydroxymethyl-2-methylpyrimidine + H(+) [RHEA:17509]
